Organism: Burkholderia lata. Proteins placed by automatic annotation (unreviewed entries).

Member: apolipoprotein N-acyltransferase (EC 2.3.1.269). Genes: lnt (Bcep18194_A6026, Q39D46)
  N-terminal S-1,2-diacyl-sn-glyceryl-L-cysteinyl-[lipoprotein] + a glycerophospholipid = N-acyl-S-1,2-diacyl-sn-glyceryl-L-cysteinyl-[lipoprotein] + a 2-acyl-sn-glycero-3-phospholipid + H(+) [RHEA:48228]

Pathway: lipoprotein biosynthesis (N-acyl transfer) (protein modification) in Burkholderia lata.
